Fatty acid degradation - Streptomyces hundungensis
KEGG pathway shun00071
Organism: Streptomyces hundungensis (Prokaryotes > Bacteria > Actinomycetota > Streptomyces)
The steps and any description are KEGG's general ones. This genome's genes are matched to them by orthology.
Class: Metabolism > Lipid metabolism

[beta-Oxidation (module M00087, complete in this genome)]
1) Palmitoyl-CoA => trans-Hexadec-2-enoyl-CoA. Palmitoyl-CoA + FAD <=> trans-Hexadec-2-enoyl-CoA + FADH2 (R01279, EC 1.3.8.7, 1.3.8.8). Catalysed by acyl-CoA dehydrogenase: mmgC_1 (DWB77_00856), DWB77_01870, bbsG (DWB77_06036), DWB77_07008; long-chain-acyl-CoA dehydrogenase: mmgC_3 (DWB77_01438), acrC (DWB77_04921).
2) trans-Hexadec-2-enoyl-CoA <=> (S)-3-Hydroxyhexadecanoyl-CoA. (S)-3-Hydroxyhexadecanoyl-CoA <=> trans-Hexadec-2-enoyl-CoA + H2O (R04738, EC 4.2.1.17). Catalysed by enoyl-CoA hydratase: crt_1 (DWB77_02439); 3-hydroxyacyl-CoA dehydrogenase / enoyl-CoA hydratase / 3-hydroxybutyryl-CoA epimerase: fadJ_1 (DWB77_01436).
3) (S)-3-Hydroxyhexadecanoyl-CoA <=> 3-Oxopalmitoyl-CoA. (S)-3-Hydroxyhexadecanoyl-CoA + NAD+ <=> 3-Oxopalmitoyl-CoA + NADH + H+ (R04737, EC 1.1.1.35). Catalysed by 3-hydroxyacyl-CoA dehydrogenase / enoyl-CoA hydratase / 3-hydroxybutyryl-CoA epimerase: fadJ_1.
4) 3-Oxopalmitoyl-CoA <=> Tetradecanoyl-CoA + Acetyl-CoA. Tetradecanoyl-CoA + Acetyl-CoA <=> CoA + 3-Oxopalmitoyl-CoA (R03991, EC 2.3.1.16). Catalysed by acetyl-CoA acyltransferase: paaJ (DWB77_01848), fadA5_1 (DWB77_05377), pcaF_2 (DWB77_05397), fadA5_2 (DWB77_05709).
5) Tetradecanoyl-CoA => trans-Tetradec-2-enoyl-CoA. Tetradecanoyl-CoA + FAD <=> trans-Tetradec-2-enoyl-CoA + FADH2 (R03990, EC 1.3.8.7, 1.3.8.8). Catalysed by acyl-CoA dehydrogenase: mmgC_1, DWB77_01870, bbsG, DWB77_07008; long-chain-acyl-CoA dehydrogenase: mmgC_3, acrC.
6) trans-Tetradec-2-enoyl-CoA <=> (S)-3-Hydroxytetradecanoyl-CoA. (S)-3-Hydroxytetradecanoyl-CoA <=> trans-Tetradec-2-enoyl-CoA + H2O (R04740, EC 4.2.1.17). Catalysed by enoyl-CoA hydratase: crt_1; 3-hydroxyacyl-CoA dehydrogenase / enoyl-CoA hydratase / 3-hydroxybutyryl-CoA epimerase: fadJ_1.
7) (S)-3-Hydroxytetradecanoyl-CoA <=> 3-Oxotetradecanoyl-CoA. (S)-3-Hydroxytetradecanoyl-CoA + NAD+ <=> 3-Oxotetradecanoyl-CoA + NADH (R04739, EC 1.1.1.35). Catalysed by 3-hydroxyacyl-CoA dehydrogenase / enoyl-CoA hydratase / 3-hydroxybutyryl-CoA epimerase: fadJ_1.
8) 3-Oxotetradecanoyl-CoA <=> Lauroyl-CoA + Acetyl-CoA. Lauroyl-CoA + Acetyl-CoA <=> CoA + 3-Oxotetradecanoyl-CoA (R03858, EC 2.3.1.16). Catalysed by acetyl-CoA acyltransferase: paaJ, fadA5_1, pcaF_2, fadA5_2.
9) Lauroyl-CoA => 2-trans-Dodecenoyl-CoA. Lauroyl-CoA + FAD <=> 2-trans-Dodecenoyl-CoA + FADH2 (R03857, EC 1.3.8.7, 1.3.8.8). Catalysed by acyl-CoA dehydrogenase: mmgC_1, DWB77_01870, bbsG, DWB77_07008; long-chain-acyl-CoA dehydrogenase: mmgC_3, acrC.
10) 2-trans-Dodecenoyl-CoA <=> (S)-3-Hydroxydodecanoyl-CoA. (S)-3-Hydroxydodecanoyl-CoA <=> 2-trans-Dodecenoyl-CoA + H2O (R04170, EC 4.2.1.17). Catalysed by enoyl-CoA hydratase: crt_1; 3-hydroxyacyl-CoA dehydrogenase / enoyl-CoA hydratase / 3-hydroxybutyryl-CoA epimerase: fadJ_1.
11) (S)-3-Hydroxydodecanoyl-CoA <=> 3-Oxododecanoyl-CoA. (S)-3-Hydroxydodecanoyl-CoA + NAD+ <=> 3-Oxododecanoyl-CoA + NADH + H+ (R04741, EC 1.1.1.35). Catalysed by 3-hydroxyacyl-CoA dehydrogenase / enoyl-CoA hydratase / 3-hydroxybutyryl-CoA epimerase: fadJ_1.
12) 3-Oxododecanoyl-CoA <=> Decanoyl-CoA + Acetyl-CoA. Decanoyl-CoA + Acetyl-CoA <=> CoA + 3-Oxododecanoyl-CoA (R04742, EC 2.3.1.16). Catalysed by acetyl-CoA acyltransferase: paaJ, fadA5_1, pcaF_2, fadA5_2.
13) Decanoyl-CoA => trans-Dec-2-enoyl-CoA. Decanoyl-CoA + FAD <=> trans-Dec-2-enoyl-CoA + FADH2 (R04754, EC 1.3.8.7, 1.3.8.8). Catalysed by acyl-CoA dehydrogenase: mmgC_1, DWB77_01870, bbsG, DWB77_07008; long-chain-acyl-CoA dehydrogenase: mmgC_3, acrC.
14) trans-Dec-2-enoyl-CoA <=> (S)-Hydroxydecanoyl-CoA. (S)-Hydroxydecanoyl-CoA <=> trans-Dec-2-enoyl-CoA + H2O (R04744, EC 4.2.1.17). Catalysed by enoyl-CoA hydratase: crt_1; 3-hydroxyacyl-CoA dehydrogenase / enoyl-CoA hydratase / 3-hydroxybutyryl-CoA epimerase: fadJ_1.
15) (S)-Hydroxydecanoyl-CoA <=> 3-Oxodecanoyl-CoA. Reaction R04743. No gene is listed for this step.
16) 3-Oxodecanoyl-CoA <=> Octanoyl-CoA + Acetyl-CoA. Octanoyl-CoA + Acetyl-CoA <=> CoA + 3-Oxodecanoyl-CoA (R03778, EC 2.3.1.16). Catalysed by acetyl-CoA acyltransferase: paaJ, fadA5_1, pcaF_2, fadA5_2.
17) Octanoyl-CoA => trans-Oct-2-enoyl-CoA. Octanoyl-CoA + FAD <=> trans-Oct-2-enoyl-CoA + FADH2 (R03777, EC 1.3.8.7, 1.3.8.8). Catalysed by acyl-CoA dehydrogenase: mmgC_1, DWB77_01870, bbsG, DWB77_07008; long-chain-acyl-CoA dehydrogenase: mmgC_3, acrC.
18) trans-Oct-2-enoyl-CoA <=> (S)-3-Hydroxyoctanoyl-CoA. (S)-3-Hydroxyoctanoyl-CoA <=> trans-Oct-2-enoyl-CoA + H2O (R04746, EC 4.2.1.17). Catalysed by enoyl-CoA hydratase: crt_1; 3-hydroxyacyl-CoA dehydrogenase / enoyl-CoA hydratase / 3-hydroxybutyryl-CoA epimerase: fadJ_1.
19) (S)-3-Hydroxyoctanoyl-CoA <=> 3-Oxooctanoyl-CoA. (S)-3-Hydroxyoctanoyl-CoA + NAD+ <=> 3-Oxooctanoyl-CoA + NADH + H+ (R04745, EC 1.1.1.35). Catalysed by 3-hydroxyacyl-CoA dehydrogenase / enoyl-CoA hydratase / 3-hydroxybutyryl-CoA epimerase: fadJ_1.
20) 3-Oxooctanoyl-CoA <=> Hexanoyl-CoA + Acetyl-CoA. Hexanoyl-CoA + Acetyl-CoA <=> CoA + 3-Oxooctanoyl-CoA (R04747, EC 2.3.1.16). Catalysed by acetyl-CoA acyltransferase: paaJ, fadA5_1, pcaF_2, fadA5_2.
21) Hexanoyl-CoA => trans-Hex-2-enoyl-CoA. Hexanoyl-CoA + FAD <=> trans-Hex-2-enoyl-CoA + FADH2 (R04751, EC 1.3.8.7, 1.3.8.8). Catalysed by acyl-CoA dehydrogenase: mmgC_1, DWB77_01870, bbsG, DWB77_07008; long-chain-acyl-CoA dehydrogenase: mmgC_3, acrC.
22) trans-Hex-2-enoyl-CoA <=> (S)-Hydroxyhexanoyl-CoA. (S)-Hydroxyhexanoyl-CoA <=> trans-Hex-2-enoyl-CoA + H2O (R04749, EC 4.2.1.17). Catalysed by enoyl-CoA hydratase: crt_1; 3-hydroxyacyl-CoA dehydrogenase / enoyl-CoA hydratase / 3-hydroxybutyryl-CoA epimerase: fadJ_1.
23) (S)-Hydroxyhexanoyl-CoA <=> 3-Oxohexanoyl-CoA. (S)-Hydroxyhexanoyl-CoA + NAD+ <=> 3-Oxohexanoyl-CoA + NADH + H+ (R04748, EC 1.1.1.35). Catalysed by 3-hydroxyacyl-CoA dehydrogenase / enoyl-CoA hydratase / 3-hydroxybutyryl-CoA epimerase: fadJ_1.
24) 3-Oxohexanoyl-CoA <=> Butanoyl-CoA + Acetyl-CoA. Acetyl-CoA + Butanoyl-CoA <=> CoA + 3-Oxohexanoyl-CoA (R01177, EC 2.3.1.16, 2.3.1.9). Catalysed by acetyl-CoA C-acetyltransferase: fadA_1 (DWB77_01437), DWB77_02522, thlA (DWB77_04593), DWB77_06664, DWB77_06860; acetyl-CoA acyltransferase: paaJ, fadA5_1, pcaF_2, fadA5_2.
25) Butanoyl-CoA => Crotonoyl-CoA. Butanoyl-CoA + FAD <=> FADH2 + Crotonoyl-CoA (R01175, EC 1.3.8.7). Catalysed by acyl-CoA dehydrogenase: mmgC_1, DWB77_01870, bbsG, DWB77_07008.
26) Crotonoyl-CoA <=> (S)-3-Hydroxybutanoyl-CoA. (S)-3-Hydroxybutanoyl-CoA <=> Crotonoyl-CoA + H2O (R03026, EC 4.2.1.17). Catalysed by enoyl-CoA hydratase: crt_1; 3-hydroxyacyl-CoA dehydrogenase / enoyl-CoA hydratase / 3-hydroxybutyryl-CoA epimerase: fadJ_1.
27) (S)-3-Hydroxybutanoyl-CoA <=> Acetoacetyl-CoA. (S)-3-Hydroxybutanoyl-CoA + NAD+ <=> Acetoacetyl-CoA + NADH + H+ (R01975, EC 1.1.1.35). Catalysed by 3-hydroxyacyl-CoA dehydrogenase / enoyl-CoA hydratase / 3-hydroxybutyryl-CoA epimerase: fadJ_1.
28) Acetoacetyl-CoA <=> Acetyl-CoA. 2 Acetyl-CoA <=> CoA + Acetoacetyl-CoA (R00238, EC 2.3.1.16, 2.3.1.9). Catalysed by acetyl-CoA C-acetyltransferase: fadA_1, DWB77_02522, thlA, DWB77_06664, DWB77_06860; acetyl-CoA acyltransferase: paaJ, fadA5_1, pcaF_2, fadA5_2.

[Further reactions]
Hexadecanoic acid <=> Palmitoyl-CoA. ATP + Hexadecanoic acid + CoA <=> AMP + Palmitoyl-CoA + Diphosphate (R01280, EC 6.2.1.3). Catalysed by long-chain-fatty-acid---CoA ligase: DWB77_00781, DWB77_01533, DWB77_03346, lcfB_3 (DWB77_05167), DWB77_05189, DWB77_05596, fadD (DWB77_06034), DWB77_06656, fadK_2 (DWB77_07408).
(S)-3-Hydroxybutanoyl-CoA <=> (R)-3-Hydroxybutanoyl-CoA (R03276, EC 5.1.2.3). Catalysed by 3-hydroxyacyl-CoA dehydrogenase / enoyl-CoA hydratase / 3-hydroxybutyryl-CoA epimerase: fadJ_1.
Glutaryl-CoA => Crotonoyl-CoA. Glutaryl-CoA + FAD <=> FADH2 + Crotonoyl-CoA + CO2 (R02487, EC 1.3.8.6). Catalysed by glutaryl-CoA dehydrogenase: mmgC_6 (DWB77_05982).
Primary alcohol <=> Aldehyde. Primary alcohol + NAD+ <=> Aldehyde + NADH + H+ (R00623, EC 1.1.1.1). Catalysed by S-(hydroxymethyl)glutathione dehydrogenase / alcohol dehydrogenase: DWB77_05404, DWB77_06018; alcohol dehydrogenase, propanol-preferring: adhT (DWB77_06907).
Aldehyde <=> Fatty acid. Aldehyde + NAD+ + H2O <=> Fatty acid + NADH + H+ (R00631, EC 1.2.1.3). Catalysed by aldehyde dehydrogenase (NAD+): aldA (DWB77_03006), yfmT (DWB77_03507), geoB (DWB77_05385), ald_3 (DWB77_06017), alkH (DWB77_06964).
Fatty acid => alpha-Hydroxy fatty acid. [Reduced NADPH---hemoprotein reductase] + Fatty acid + Oxygen <=> alpha-Hydroxy fatty acid + [Oxidized NADPH---hemoprotein reductase] + H2O (R04121, EC 1.14.14.1). Catalysed by cytochrome P450 / NADPH-cytochrome P450 reductase: DWB77_06945.
Oxidized rubredoxin => Reduced rubredoxin. 2 Reduced rubredoxin + NAD+ + H+ <=> 2 Oxidized rubredoxin + NADH (R02000, EC 1.18.1.3). Catalysed by 3-phenylpropionate/trans-cinnamate dioxygenase ferredoxin reductase component: andAa (DWB77_05272), thcD (DWB77_05623).

[Modules complete in this genome]
beta-Oxidation, acyl-CoA synthesis (M00086)
beta-Oxidation (M00087)
